# Biotin metabolism - Halorhodospira halochloris
KEGG pathway hhk00780
Organism: Halorhodospira halochloris (Prokaryotes > Bacteria > other Gammaproteobacteria > Halorhodospira)
Derived from the reference map by orthology, which does not show that the pathway is active here.
Class: Metabolism > Metabolism of cofactors and vitamins

Pimeloyl-ACP biosynthesis, BioC-BioH pathway, malonyl-ACP => pimeloyl-ACP (module M00572, complete in this genome)
Step 1: Malonyl-[acyl-carrier protein] => Malonyl-[acp] methyl ester. S-Adenosyl-L-methionine + Malonyl-[acyl-carrier protein] <=> S-Adenosyl-L-homocysteine + Malonyl-[acp] methyl ester (R09543, EC 2.1.1.197). Catalysed by malonyl-CoA O-methyltransferase: bioC (HH1059_23630).
Step 2: Malonyl-[acp] methyl ester => 3-Ketoglutaryl-[acp] methyl ester. Malonyl-[acp] methyl ester + Malonyl-[acyl-carrier protein] <=> 3-Ketoglutaryl-[acp] methyl ester + CO2 + Acyl-carrier protein (R10115, EC 2.3.1.179, 2.3.1.41). Catalysed by 3-oxoacyl-[acyl-carrier-protein] synthase I: fabB (HH1059_12840); 3-oxoacyl-[acyl-carrier-protein] synthase II: fabF1 (HH1059_12970).
Step 3: 3-Ketoglutaryl-[acp] methyl ester => 3-Hydroxyglutaryl-[acp] methyl ester. 3-Ketoglutaryl-[acp] methyl ester + NADPH + H+ <=> 3-Hydroxyglutaryl-[acp] methyl ester + NADP+ (R10116, EC 1.1.1.100). Catalysed by 3-oxoacyl-[acyl-carrier protein] reductase: HH1059_12510, fabG_1 (HH1059_12990).
Step 4: 3-Hydroxyglutaryl-[acp] methyl ester => Enoylglutaryl-[acp] methyl ester. 3-Hydroxyglutaryl-[acp] methyl ester <=> Enoylglutaryl-[acp] methyl ester + H2O (R10117, EC 4.2.1.59). Catalysed by 3-hydroxyacyl-[acyl-carrier-protein] dehydratase: fabZ (HH1059_07680).
Step 5: Enoylglutaryl-[acp] methyl ester => Glutaryl-[acp] methyl ester. Enoylglutaryl-[acp] methyl ester + NADPH + H+ <=> Glutaryl-[acp] methyl ester + NADP+ (R10118, EC 1.3.1.10). Catalysed by enoyl-[acyl-carrier protein] reductase I: HH1059_05380.
Step 6: Glutaryl-[acp] methyl ester => 3-Ketopimeloyl-[acp] methyl ester. Glutaryl-[acp] methyl ester + Malonyl-[acyl-carrier protein] <=> 3-Ketopimeloyl-[acp] methyl ester + CO2 + Acyl-carrier protein (R10119, EC 2.3.1.179, 2.3.1.41). Catalysed by 3-oxoacyl-[acyl-carrier-protein] synthase I: fabB; 3-oxoacyl-[acyl-carrier-protein] synthase II: fabF1.
Step 7: 3-Ketopimeloyl-[acp] methyl ester => 3-Hydroxypimeloyl-[acp] methyl ester. 3-Ketopimeloyl-[acp] methyl ester + NADPH + H+ <=> 3-Hydroxypimeloyl-[acp] methyl ester + NADP+ (R10120, EC 1.1.1.100). Catalysed by 3-oxoacyl-[acyl-carrier protein] reductase: HH1059_12510, fabG_1.
Step 8: 3-Hydroxypimeloyl-[acp] methyl ester => Enoylpimeloyl-[acp] methyl ester. 3-Hydroxypimeloyl-[acp] methyl ester <=> Enoylpimeloyl-[acp] methyl ester + H2O (R10121, EC 4.2.1.59). Catalysed by 3-hydroxyacyl-[acyl-carrier-protein] dehydratase: fabZ.
Step 9: Enoylpimeloyl-[acp] methyl ester => Pimeloyl-[acyl-carrier protein] methyl ester. Enoylpimeloyl-[acp] methyl ester + NADPH + H+ <=> Pimeloyl-[acyl-carrier protein] methyl ester + NADP+ (R10122, EC 1.3.1.10). Catalysed by enoyl-[acyl-carrier protein] reductase I: HH1059_05380.
Step 10: Pimeloyl-[acyl-carrier protein] methyl ester => Pimeloyl-[acyl-carrier protein]. Pimeloyl-[acyl-carrier protein] methyl ester + H2O <=> Pimeloyl-[acyl-carrier protein] + Methanol (R09725, EC 3.1.1.85). Catalysed by pimeloyl-[acyl-carrier protein] methyl ester esterase: bioH (HH1059_23640).

Biotin biosynthesis, pimeloyl-ACP/CoA => biotin (module M00123, complete in this genome)
Step 1: Pimeloyl-[acyl-carrier protein] => 8-Amino-7-oxononanoate. Pimeloyl-[acyl-carrier protein] + L-Alanine <=> 8-Amino-7-oxononanoate + Acyl-carrier protein + CO2 (R10124, EC 2.3.1.47). Catalysed by 8-amino-7-oxononanoate synthase: bioF (HH1059_23650).
Step 2: New starting compound: Pimeloyl-CoA => 8-Amino-7-oxononanoate. Pimeloyl-CoA + L-Alanine <=> 8-Amino-7-oxononanoate + CoA + CO2 (R03210, EC 2.3.1.47). Catalysed by 8-amino-7-oxononanoate synthase: bioF.
Step 3: 8-Amino-7-oxononanoate => 7,8-Diaminononanoate. S-Adenosyl-L-methionine + 8-Amino-7-oxononanoate <=> S-Adenosyl-4-methylthio-2-oxobutanoate + 7,8-Diaminononanoate (R03231, EC 2.6.1.62). Catalysed by adenosylmethionine---8-amino-7-oxononanoate aminotransferase: bioA (HH1059_23390).
Step 4: 7,8-Diaminononanoate => Dethiobiotin. ATP + 7,8-Diaminononanoate + CO2 <=> ADP + Orthophosphate + Dethiobiotin (R03182, EC 6.3.3.3). Catalysed by dethiobiotin synthetase: bioD (HH1059_23620).
Step 5: Dethiobiotin => Biotin. Dethiobiotin + Sulfur donor + 2 S-Adenosyl-L-methionine + 2 e- + 2 H+ <=> Biotin + 2 L-Methionine + 2 5'-Deoxyadenosine (R01078, EC 2.8.1.6). Catalysed by biotin synthase: bioB (HH1059_23660).

Further reactions
  8-Amino-7-(carboxyamino)nonanoate => Dethiobiotin. 8-Amino-7-(carboxyamino)nonanoate + ATP <=> Dethiobiotin + ADP + Orthophosphate (R12934, EC 6.3.3.3). Catalysed by dethiobiotin synthetase: bioD.
  Biotin => Biotinyl-5'-AMP. ATP + Biotin <=> Diphosphate + Biotinyl-5'-AMP (R01074, EC 6.3.4.15). Catalysed by BirA family transcriptional regulator, biotin operon repressor / biotin---[acetyl-CoA-carboxylase] ligase: birA (HH1059_22420).
  Biotinyl-5'-AMP => Holo-[carboxylase]. Biotinyl-5'-AMP + Apo-[carboxylase] <=> AMP + Holo-[carboxylase] (R05145, EC 6.3.4.15). Catalysed by BirA family transcriptional regulator, biotin operon repressor / biotin---[acetyl-CoA-carboxylase] ligase: birA.

Modules complete in this genome
  Biotin biosynthesis, pimeloyl-ACP/CoA => biotin (M00123)
  Pimeloyl-ACP biosynthesis, BioC-BioH pathway, malonyl-ACP => pimeloyl-ACP (M00572)
